MapMan bin: Carbohydrate metabolism > oligosaccharide metabolism > raffinose alpha-galactosidase
Species: Carica papaya
Database: MapMan bin assignment (PLAZA 5.0)
Identifier: 3.4.4
Parent bin: Carbohydrate metabolism > oligosaccharide metabolism

Genes assigned to this bin (1):
- Cpa.g.sc92.35
